ABA biosynthesis and mediated signaling

Organism: Erythranthe guttata
Source: Plant Reactome R-MGU-3899368

Inferred computationally, by protein orthology, from the curated rice pathway; names of forms and residue numbers follow that pathway's proteins.

Part of: Hormone signaling, transport, and metabolism
Child pathways:
- Abscisic acid biosynthesis
- Abscisic acid (ABA) mediated signaling

Participating genes (sub-pathways included) (25): Migut.A00106.1, Migut.A00534.1, Migut.B00305.1, Migut.B00313.1, Migut.B01292.1, Migut.C01255.1, Migut.D00722.1, Migut.D00723.1, Migut.D00874.1, Migut.D00949.1, Migut.E01016.1, Migut.E01761.1, Migut.F00828.1, Migut.H00468.1, Migut.H01364.1, Migut.H02072.1, Migut.I01053.1, Migut.J00562.1, Migut.L01527.1, Migut.L01850.1, Migut.M00656.1, Migut.M00901.1, Migut.M00913.1, Migut.N01824.1, Migut.O00406.1